# Amino acid metabolism > biosynthesis > pyruvate family > alanine

Organism: Erigeron canadensis
Source: MapMan bin assignment (PLAZA 5.0)

Amino acid metabolism > biosynthesis > pyruvate family > alanine > alanine aminotransferase (2):
- ECA232G2788
- ECA234G0058

Identifier: 4.1.3.1
Parent bin: Amino acid metabolism > biosynthesis > pyruvate family
Child terms with annotated genes: Amino acid metabolism > biosynthesis > pyruvate family > alanine > alanine aminotransferase (2)
